# Lipid metabolism > fatty acid biosynthesis > acetyl-CoA generation > plastidial pyruvate kinase

Organism: Spirodela polyrhiza
Source: MapMan bin assignment (PLAZA 5.0)

Genes assigned to this bin (5):
- Spipo3G0089700
- Spipo5G0060600
- Spipo8G0044300
- Spipo9G0003100
- Spipo9G0022800

Identifier: 5.1.2.1
Parent bin: Lipid metabolism > fatty acid biosynthesis > acetyl-CoA generation
